1-deoxy-D-xylulose 5-phosphate biosynthesis in Flavobacterium xanthum

Class: Metabolic intermediate biosynthesis. Proteins placed by automatic annotation (unreviewed entries).

Sub-pathway: 1-deoxy-D-xylulose 5-phosphate from D-glyceraldehyde 3-phosphate and pyruvate
Step 1 of 1: 1-deoxy-D-xylulose-5-phosphate synthase (EC 2.2.1.7). Genes: dxs (SAMN05443669_100851, A0A1M7B317)
  D-glyceraldehyde 3-phosphate + pyruvate + H(+) = 1-deoxy-D-xylulose 5-phosphate + CO2 [RHEA:12605]
